Chaetoceros_gracilis (zimmermann-kogadeeva-group/Practical_Metabolic_modelling), a genome-scale metabolic model of Chaetoceros neogracilis: subsystems with one or two reactions (part 2 of 2)
The model file names no subsystems; reactions are grouped by the subsystem or pathway that their identifiers have in BiGG, VMH, KEGG or MetaCyc, so a group may be only a fragment of its pathway.

L-arginine degradation VI (arginase 2 pathway)
- H2O + L-Arginine ⇌ Urea + Ornithine in the cytosol. Arginase (m) (EC 3.5.3.1), no gene assigned.

L-arginine degradation I (arginase pathway)
- H2O + L-Arginine ⇌ Urea + Ornithine in the cytosol. Arginase (m) (EC 3.5.3.1), no gene assigned.

urea cycle
- H2O + L-Arginine ⇌ Urea + Ornithine in the cytosol. Arginase (m) (EC 3.5.3.1), no gene assigned.

glycine betaine biosynthesis I (Gram-negative bacteria)
- Choline + an oxidized electron acceptor ⇌ Betaine aldehyde + a reduced electron acceptor + 2 H+ in the cytosol. choline dehydrogenase (EC 1.1.99.1), no gene assigned.
- NAD+ + H2O + Betaine aldehyde ⇌ NADH + 2 H+ + Betaine in the cytosol. Betaine-aldehyde dehydrogenase, mitochondrial (EC 1.2.1.8), no gene assigned.

choline degradation I
- Choline + an oxidized electron acceptor ⇌ Betaine aldehyde + a reduced electron acceptor + 2 H+ in the cytosol. choline dehydrogenase (EC 1.1.99.1), no gene assigned.
- NAD+ + H2O + Betaine aldehyde ⇌ NADH + 2 H+ + Betaine in the cytosol. Betaine-aldehyde dehydrogenase, mitochondrial (EC 1.2.1.8), no gene assigned.

biotin biosynthesis from 8-amino-7-oxononanoate I
- 8-Amino-7-oxononanoate + S-Adenosyl-L-methionine ⇌ S-Adenosyl-4-methylthio-2-oxobutanoate + 7,8-Diaminononanoate in the cytosol. 7,8-diaminopelargonic acid synthase, no gene assigned.

Biosynthesis of unsaturated fatty acids
- (S)-3-Hydroxyoctadecanoyl-CoA ⇌ Trans-Octadec-2-enoyl-CoA + H2O in the cytosol. (S)-Hydroxyoctadecanoyl-CoA hydro-lyase, no gene assigned.

sulfur oxidation II (Fe+3-dependent)
- Sulfite + 2 Iron (Fe3+) + H2O ⇌ Sulfate + 2 Fe2+ + 2 H+ in the cytosol. FESO3OXI-RXN, no gene assigned.

PWY-1722, PWY-2161, PWY-2161, PWY-1722
- ATP + a tetrahydrofolate + Formate → Phosphate + ADP + an N10-formyl-tetrahydrofolate in the cytosol. formate:tetrahydropteroylpolyglutamate ligase (EC 6.3.4.3), no gene assigned.

Starch and sucrose metabolismGalactose metabolism
- UTP + D-Glucose 1-phosphate + H+ ⇌ UDP-glucose + Diphosphate in the cytosol. UTP:glucose-1-phosphate uridylyltransferase, no gene assigned.

L-idonate degradation
- ATP + D-Glucosamine → H+ + 6-Phospho-D-gluconate + ADP in the cytosol. Gluconokinase (EC 2.7.1.12), no gene assigned.

sorbitol biosynthesis II
- ATP + D-Glucosamine → H+ + 6-Phospho-D-gluconate + ADP in the cytosol. Gluconokinase (EC 2.7.1.12), no gene assigned.

D-gluconate degradation
- ATP + D-Glucosamine → H+ + 6-Phospho-D-gluconate + ADP in the cytosol. Gluconokinase (EC 2.7.1.12), no gene assigned.

GLYSYN-PWY, SER-GLYSYN-PWY, GLYSYN-PWY, SER-GLYSYN-PWY, PWY-2161
- L Serine + a tetrahydrofolate ⇌ Glycine + a 5,10-methylene-tetrahydrofolate + H2O in the cytosol. 5,10-methylenetetrahydrofolate:glycine hydroxymethyltransferase (EC 2.1.2.1), no gene assigned.

heme b biosynthesis II (oxygen-independent)
- 2 S-Adenosyl-L-methionine + Coproporphyrinogen III → 2 L-Methionine + 2 CO2 + 2 5"-Deoxyadenosine + Protoporphyrinogen IX in the cytosol. Oxygen Independent coproporphyrinogen-III oxidase (EC 1.3.98.3, 1.3.99.22), encoded by g4090_t1.

3,8-divinyl-chlorophyllide a biosynthesis II (anaerobic)
- 2 S-Adenosyl-L-methionine + Coproporphyrinogen III → 2 L-Methionine + 2 CO2 + 2 5"-Deoxyadenosine + Protoporphyrinogen IX in the cytosol. Oxygen Independent coproporphyrinogen-III oxidase (EC 1.3.98.3, 1.3.99.22), encoded by g4090_t1.

S-adenosyl-L-methionine cycle II
- L-Homocysteine + 5 Methyltetrahydropteroyltri L glutamate C25H36N8O12 ⇌ Tetrahydropteroyltri L glutamate C24H34N8O12 + L-Methionine in the cytosol. 5-methyltetrahydropteroyltriglutamate-homocysteine S-methyltransferase, no gene assigned.

L-methionine biosynthesis I
- L-Homocysteine + 5 Methyltetrahydropteroyltri L glutamate C25H36N8O12 ⇌ Tetrahydropteroyltri L glutamate C24H34N8O12 + L-Methionine in the cytosol. 5-methyltetrahydropteroyltriglutamate-homocysteine S-methyltransferase, no gene assigned.

L-methionine biosynthesis II (plants)
- L-Homocysteine + 5 Methyltetrahydropteroyltri L glutamate C25H36N8O12 ⇌ Tetrahydropteroyltri L glutamate C24H34N8O12 + L-Methionine in the cytosol. 5-methyltetrahydropteroyltriglutamate-homocysteine S-methyltransferase, no gene assigned.
- L-Homocysteine + S-Adenosyl-L-methionine → L-Methionine + S-Adenosyl-L-homocysteine + H+ in the cytosol. Homocysteine S-methyltransferase (EC 2.1.1, 2.1.1.10), encoded by g7551_t1.

L-methionine biosynthesis III
- L-Homocysteine + 5 Methyltetrahydropteroyltri L glutamate C25H36N8O12 ⇌ Tetrahydropteroyltri L glutamate C24H34N8O12 + L-Methionine in the cytosol. 5-methyltetrahydropteroyltriglutamate-homocysteine S-methyltransferase, no gene assigned.

S-adenosyl-L-methionine salvage I
- L-Homocysteine + 5 Methyltetrahydropteroyltri L glutamate C25H36N8O12 ⇌ Tetrahydropteroyltri L glutamate C24H34N8O12 + L-Methionine in the cytosol. 5-methyltetrahydropteroyltriglutamate-homocysteine S-methyltransferase, no gene assigned.

UDP-N-acetyl-D-glucosamine biosynthesis II
- D-Fructose 6-phosphate + L-Glutamine ⇌ D-Glucosamine 6-phosphate + L-Glutamate in the cytosol. L-glutamine:D-fructose-6-phosphate aminotransferase, no gene assigned.

CMP-legionaminate biosynthesis I
- D-Fructose 6-phosphate + L-Glutamine ⇌ D-Glucosamine 6-phosphate + L-Glutamate in the cytosol. L-glutamine:D-fructose-6-phosphate aminotransferase, no gene assigned.

UDP-N-acetyl-D-glucosamine biosynthesis I
- D-Fructose 6-phosphate + L-Glutamine ⇌ D-Glucosamine 6-phosphate + L-Glutamate in the cytosol. L-glutamine:D-fructose-6-phosphate aminotransferase, no gene assigned.

D-glucuronate degradation I
- Xylitol + NADP+ ⇌ L-Xylulose + NADPH + H+ in the cytosol. Xylulose reductase (EC 1.1.1.10), encoded by g10538_t1.

L-arabinose degradation II
- Xylitol + NADP+ ⇌ L-Xylulose + NADPH + H+ in the cytosol. Xylulose reductase (EC 1.1.1.10), encoded by g10538_t1.

hydrogen sulfide biosynthesis II (mammalian)
- L-Cysteine + H2O → Pyruvate + NH4+ + Hydrogen sulfide + H+ in the cytosol. L-Cysteine L-homocysteine-lyase (deaminating) Cysteine metabolism EC:4.4.1.1, no gene assigned.

L-cysteine degradation III
- Mercaptopyruvate + Thioredoxin, reduced → Pyruvate + Hydrogen sulfide + Thioredoxin disulfide, oxidized + H+ in the cytosol. 3-mercaptopyruvate:cyanide sulfurtransferase (EC 2.8.1.2), no gene assigned.

methanol oxidation to carbon dioxide
- Methanol + NAD+ ⇌ Formaldehyde + NADH + H+ in the cytosol. Alcohol dehydrogenase (methanol) (EC 1.1.1.244), encoded by g4733_t1.
- Formaldehyde + NAD+ + H2O → Formate + NADH + 2 H+ in the cytosol. Aldehyde dehydrogenase  formaldehyde  NAD (EC 1.2.1.46), encoded by g20227_t1.

methanol oxidation to formaldehyde II
- Methanol + NAD+ ⇌ Formaldehyde + NADH + H+ in the cytosol. Alcohol dehydrogenase (methanol) (EC 1.1.1.244), encoded by g4733_t1.

NAD salvage pathway I (PNC VI cycle)
- H2O + 5-Phospho-alpha-D-ribose 1-diphosphate + ATP + Nicotinate → Nicotinate D-ribonucleotide + Diphosphate + ADP + Phosphate in the cytosol. Nicotinic acid mononucleotide pyrophosphorylase (EC 6.3.4.21), encoded by g8227_t1.

pyridine nucleotide cycling (plants)
- H2O + 5-Phospho-alpha-D-ribose 1-diphosphate + ATP + Nicotinate → Nicotinate D-ribonucleotide + Diphosphate + ADP + Phosphate in the cytosol. Nicotinic acid mononucleotide pyrophosphorylase (EC 6.3.4.21), encoded by g8227_t1.
- Nicotinate D-ribonucleotide + H2O → alpha-D-Ribose 5-phosphate + Nicotinate + H+ in the cytosol. RXN-8444, no gene assigned.

L-phenylalanine biosynthesis II
- L-Arogenate + 2-Oxoglutarate ⇌ Prephenate + L-Glutamate in the cytosol. L-arogenate:2-oxoglutarate aminotransferase (EC 2.6.1.79), no gene assigned.

1-butanol autotrophic biosynthesis (engineered)
- NAD+ + CoA + Pyruvate → Acetyl-CoA + CO2 + NADH in the cytosol. Pyruvate dehydrogenase (EC 1.2.1, 1.2.1.51, 1.2.4.1), encoded by g14684_t1 or g7251_t1.

pyruvate fermentation to acetate V
- NAD+ + CoA + Pyruvate → Acetyl-CoA + CO2 + NADH in the cytosol. Pyruvate dehydrogenase (EC 1.2.1, 1.2.1.51, 1.2.4.1), encoded by g14684_t1 or g7251_t1.

superpathway of glycolysis, pyruvate dehydrogenase, TCA, and glyoxylate bypass
- NAD+ + CoA + Pyruvate → Acetyl-CoA + CO2 + NADH in the cytosol. Pyruvate dehydrogenase (EC 1.2.1, 1.2.1.51, 1.2.4.1), encoded by g14684_t1 or g7251_t1.

anaerobic energy metabolism (invertebrates, mitochondrial)
- NAD+ + CoA + Pyruvate → Acetyl-CoA + CO2 + NADH in the cytosol. Pyruvate dehydrogenase (EC 1.2.1, 1.2.1.51, 1.2.4.1), encoded by g14684_t1 or g7251_t1.

photosynthetic 3-hydroxybutanoate biosynthesis (engineered)
- NAD+ + CoA + Pyruvate → Acetyl-CoA + CO2 + NADH in the cytosol. Pyruvate dehydrogenase (EC 1.2.1, 1.2.1.51, 1.2.4.1), encoded by g14684_t1 or g7251_t1.

pyruvate fermentation to acetate II
- NAD+ + CoA + Pyruvate → Acetyl-CoA + CO2 + NADH in the cytosol. Pyruvate dehydrogenase (EC 1.2.1, 1.2.1.51, 1.2.4.1), encoded by g14684_t1 or g7251_t1.

methyl indole-3-acetate interconversion
- Methyl indole-3-acetate + H2O → Indole 3 acetate + H+ + Methanol in the cytosol. carboxylic ester hydrolase (EC 3.1.1.1), no gene assigned.
- Indole 3 acetate + S-Adenosyl-L-methionine → Methyl indole-3-acetate + S-Adenosyl-L-homocysteine in the cytosol. RE2133 (EC 2.1.1.278), no gene assigned.

L-tryptophan degradation X (mammalian, via tryptamine)
- Indole 3 acetaldehyde + NAD+ + H2O → Indole 3 acetate + NADH + 2 H+ in the cytosol. Aldehyde dehydrogenase  indole 3 acetaldehyde  NAD   mitochondrial (EC 1.2.1.3), encoded by g20227_t1.

seleno-amino acid biosynthesis (plants)
- Selenohomocysteine + 5 Methyltetrahydropteroyltri L glutamate C25H36N8O12 → Tetrahydropteroyltri L glutamate C24H34N8O12 + L-Selenomethionine in the cytosol. 5-methyltetrahydropteroyltriglutamate-homocysteine S-methyltransferase (EC 2.1.1.14), no gene assigned.

Nucleotides
- H2O + dUDP → H+ + Phosphate + dUMP in the cytosol. Nucleoside-diphosphatase (dUDP) (EC 3.6.1.23), encoded by g20479_t1.

oleate beta-oxidation
- an oxidized electron-transfer flavoprotein + Hexanoyl-CoA (n-C6:0CoA) + H+ ⇌ a reduced electron-transfer flavoprotein + Trans-Hex-2-enoyl-CoA in the cytosol. hexanoyl-CoA dehydrogenase, no gene assigned.

5'-deoxyadenosine degradation I
- 5"-Deoxyadenosine + Phosphate → 5-deoxy-α-ribose 1-phosphate + Adenine in the cytosol. RXN-14304 (EC 2.4.2.28), no gene assigned.

Fe(II) oxidation
- 4 a reduced c-type cytochrome [extracellular space] + Oxygen [cytosol] + 8 H+ [cytosol] → 2 H2O [cytosol] + 4 H+ [extracellular space] + 4 an oxidized c-type cytochrome [extracellular space]. cytochrome-c oxidase, no gene assigned.

D-myo-inositol (1,4,5,6)-tetrakisphosphate biosynthesis
- ATP + 1D myo Inositol 1 4 5 6 tetrakisphosphate → 1D-myo-Inositol 1,3,4,5,6-pentakisphosphate + H+ + ADP in the cytosol. Inositol 1 4 5 6  tetrakisphosphate 3 kinase  nucleus, no gene assigned.

1D-myo-inositol hexakisphosphate biosynthesis I (from Ins(1,4,5)P3)
- ATP + 1D myo Inositol 1 4 5 6 tetrakisphosphate → 1D-myo-Inositol 1,3,4,5,6-pentakisphosphate + H+ + ADP in the cytosol. Inositol 1 4 5 6  tetrakisphosphate 3 kinase  nucleus, no gene assigned.

2-oxobutanoate degradation I
- 2-Oxobutanoate + CoA + NAD+ → Propanoyl-CoA + CO2 + NADH in the cytosol. 2 Oxobutanoate dehydrogenase, no gene assigned.

L-threonine degradation V
- 2-Oxobutanoate + CoA + NAD+ → Propanoyl-CoA + CO2 + NADH in the cytosol. 2 Oxobutanoate dehydrogenase, no gene assigned.

oleate beta-oxidation (isomerase-dependent, yeast)
- 3-dodecenoyl CoA ⇌ Trans-Dodec-2-enoyl-CoA in the cytosol. Isomerization (C12:1), Peroxisomal, no gene assigned.

D-Alanine metabolism
- H2O + Oxygen + D-Alanine → Pyruvate + NH4+ + Hydrogen peroxide in the cytosol. D-Alanine Oxidase (x) (EC 1.4.3.19, 1.4.3.3), encoded by g3542_t1.

L-leucine degradation I
- 4-Methyl-2-oxopentanoate + CoA + NAD+ → Isovaleryl-CoA + CO2 + NADH in the cytosol. 2-oxoisovalerate dehydrogenase (acylating; 4-methyl-2-oxopentaoate) (EC 1.2.1, 1.2.1.25), encoded by g7125_t1.
- Isovaleryl-CoA + H+ + an oxidized electron-transfer flavoprotein → 3-Methylbut-2-enoyl-CoA + a reduced electron-transfer flavoprotein in the cytosol. isovaleryl-CoA dehydrogenase (EC 1.3.8.4), no gene assigned.

4-aminobutanoate degradation III
- Succinic semialdehyde + NAD(P)+ + H2O → NAD(P)H + Succinate + 2 H+ in the cytosol. succinate-semialdehyde dehydrogenase [NAD(P)+], no gene assigned.

ppGpp biosynthesis
- Guanosine 3'-diphosphate 5'-triphosphate + H2O → H+ + GTP + Diphosphate in the cytosol. Guanosine 3'-diphosphate 5'-triphosphate 3'-diphosphatase (EC 3.1.7.2), no gene assigned.

superpathway of pyrimidine deoxyribonucleotides de novo biosynthesis (E. coli)
- Formate + CTP + H+ → dCTP + CO2 + H2O in the cytosol. RXN0-723, no gene assigned.
- H+ + H2O + dCTP → NH4+ + dUTP in the cytosol. DCTP deaminase (EC 3.5.4.13), no gene assigned.

pyrimidine deoxyribonucleotides de novo biosynthesis II
- Formate + CTP + H+ → dCTP + CO2 + H2O in the cytosol. RXN0-723, no gene assigned.
- H+ + H2O + dCTP → NH4+ + dUTP in the cytosol. DCTP deaminase (EC 3.5.4.13), no gene assigned.

adenosine deoxyribonucleotides de novo biosynthesis II
- ATP + Formate + H+ → CO2 + dATP + H2O in the cytosol. RXN0-745, no gene assigned.

guanosine deoxyribonucleotides de novo biosynthesis II
- GTP + Formate + H+ → dGTP + CO2 + H2O in the cytosol. RXN0-746, no gene assigned.

methylerythritol phosphate pathway II
- 2-C-methyl-D-erythritol 2,4-cyclodiphosphate [cytosol] + 2 Ferredoxin (reduced) [2Fe-2S] [chloroplast] + H+ [cytosol] → 2 Ferredoxin (oxidized) [2Fe-2S] [chloroplast] + 1-hydroxy-2-methyl-2-(E)-butenyl 4-diphosphate [cytosol] + H2O [cytosol]. 4-hydroxy-3-methylbut-2-en-1-yl-diphosphate:oxidized ferredoxin oxidoreductase, encoded by g7458_t1.

sphingosine and sphingosine-1-phosphate metabolism
- Sphingosine 1-phosphate → Ethanolamine phosphate + Hexadecenal in the cytosol. Sphinganine-1-phosphate palmitaldehyde-lyase Sphingolipid metabolism EC:4.1.2.27, no gene assigned.

ergosterol biosynthesis I
- Zymosterol + S-Adenosyl-L-methionine → Fecosterol + S-Adenosyl-L-homocysteine + H+ in the cytosol. S adenosyl methionine delta 24 sterol c methyltransferase (EC 2.1.1.41), encoded by g8048_t1.

Streptomycin biosynthesis
- beta D Glucose 6 phosphate → 1D-myo-Inositol 1-phosphate in the cytosol. Myo-Inositol-1-phosphate synthase, encoded by g5516_t1.

assimilatory sulfate reduction III
- 3 NADPH + 4 H+ + Sulfite → 3 NADP+ + 3 H2O + Hydrogen sulfide in the cytosol. Sulfite reductase  NADPH2 (EC 1.8.1.2), encoded by g3537_t1.

thiosulfate disproportionation IV (rhodanese)
- H2S2O3 + Cyanide ion → H+ + Sulfite + Thiocyanate in the cytosol. Cyanide sulfurtransferase (periplasmic) (EC 2.8.1.1), encoded by g9566_t1.

Transport, chloroplast
- L-Tryptophan [extracellular space] + H+ [extracellular space] → H+ [cytosol] + L-Tryptophan [cytosol]. Tryptophan permease, chloroplast, encoded by g7046_t1 or g7198_t1.
- L-Tyrosine [extracellular space] + H+ [extracellular space] → L-Tyrosine [cytosol] + H+ [cytosol]. Tyrosine permease, chloroplast, encoded by g7046_t1 or g7198_t1.

Transport, Inner Membrane
- Urea [cytosol] ⇌ Urea [extracellular space]. Urea transport via facilitate diffusion, encoded by g7783_t1.

trehalose biosynthesis I
- D-glucopyranose 6-phosphate + UDP-glucose → UDP + H+ + Trehalose 6 phosphate in the cytosol. Alpha,alpha-trehalose-phosphate synthase (UDP-forming) (EC 2.4.1.15), encoded by g2365_t1 and g5275_t3.

L-lysine biosynthesis IV
- L-Saccharopine + H2O + NAD+ → 2-Oxoglutarate + L-Lysine + NADH + H+ in the cytosol. Saccharopine dehydrogenase  NAD  L lysine forming (EC 1.5.1.7), no gene assigned.

Lysine metabolism
- L-2-Aminoadipate 6-semialdehyde + H2O + NAD+ ⇌ 2 H+ + L-2-Aminoadipate + NADH in the cytosol. L-aminoadipate-semialdehyde dehydrogenase (NADH), mitochondrial (EC 1.2.1.31), no gene assigned.

L-proline biosynthesis II (from arginine)
- H2O + L-Arginine ⇌ NH4+ + L-Citrulline in the cytosol. Arginine deiminase (EC 3.5.3.6), no gene assigned.

L-arginine degradation V (arginine deiminase pathway)
- H2O + L-Arginine ⇌ NH4+ + L-Citrulline in the cytosol. Arginine deiminase (EC 3.5.3.6), no gene assigned.

Riboflavin metabolism
- H2O + FAD, oxidized ⇌ 2 H+ + AMP + Flavin mononucleotide in the cytosol. FAD diphosphatase, no gene assigned.

formaldehyde oxidation IV (thiol-independent)
- Formaldehyde + NAD+ + H2O → Formate + NADH + 2 H+ in the cytosol. Aldehyde dehydrogenase  formaldehyde  NAD (EC 1.2.1.46), encoded by g20227_t1.

methylglyoxal degradation VI
- D-Lactaldehyde + NAD+ + H2O → 2 H+ + D-Lactate + NADH in the cytosol. Lactaldehyde dehydrogenase, mitochondrial (EC 1.2.1.23, 1.2.1.3), encoded by g14533_t1 or g20227_t1 or g569_t1.

Pyruvate Metabolism
- H2O + Pyruvate + ATP → 2 H+ + Phosphate + Phosphoenolpyruvate + AMP in the cytosol. Phosphoenolpyruvate synthase (EC 2.7.9.2), encoded by g6351_t1.

detoxification of reactive carbonyls in chloroplasts
- (Z)-but-2-enal + NADPH + H+ → Butanal + NADP+ in the cytosol. crotonaldehyde redutase, no gene assigned.

beta Alanine metabolism
- 3 Aminopropanal + NAD+ + H2O ⇌ 2 H+ + beta-Alanine + NADH in the cytosol. Beta-Aminopropion aldehyde:NAD+ oxidoreductase (m), encoded by g20227_t1.

Transport, mitochondria
- 2 L-Cysteine [extracellular space] + 2 H+ [extracellular space] → 2 L-Cysteine [cytosol] + 2 H+ [cytosol]. Amino acid transporter (Cys-L), mitochondrial, encoded by g7046_t1 or g7198_t1.

superpathway of nicotine biosynthesis
- Nicotinate D-ribonucleotide + H2O → alpha-D-Ribose 5-phosphate + Nicotinate + H+ in the cytosol. RXN-8444, no gene assigned.

nicotine biosynthesis
- Nicotinate D-ribonucleotide + H2O → alpha-D-Ribose 5-phosphate + Nicotinate + H+ in the cytosol. RXN-8444, no gene assigned.

pyrimidine deoxyribonucleotides de novo biosynthesis III
- dUMP + a 5,10-methylene-tetrahydrofolate + NADPH + H+ → dTMP + a tetrahydrofolate + NADP+ in the cytosol. flavin-dependent thymidylate synthase (EC 2.1.1.148), no gene assigned.

succinate fermentation to butanoate
- Succinic semialdehyde + NADP+ + CoA ⇌ Succinyl-CoA + NADPH + H+ in the cytosol. Succinyl-coA reductase (NADPH) (EC 1.2.1.76), encoded by g569_t1.

3-hydroxypropanoate/4-hydroxybutanate cycle
- Succinic semialdehyde + NADP+ + CoA ⇌ Succinyl-CoA + NADPH + H+ in the cytosol. Succinyl-coA reductase (NADPH) (EC 1.2.1.76), encoded by g569_t1.

crotonyl-CoA/ethylmalonyl-CoA/hydroxybutyryl-CoA cycle (engineered)
- Succinic semialdehyde + NADP+ + CoA ⇌ Succinyl-CoA + NADPH + H+ in the cytosol. Succinyl-coA reductase (NADPH) (EC 1.2.1.76), encoded by g569_t1.

pyruvate fermentation to acetate VIII
- Acetaldehyde + NADP+ + H2O → Acetate + NADPH + 2 H+ in the cytosol. Aldehyde dehydrogenase  acetylaldehyde  NADP   mitochondrial (EC 1.2.1.-, 1.2.1.4, 1.2.1.5), encoded by g20227_t1.

NAD/NADP-NADH/NADPH cytosolic interconversion (yeast)
- Acetaldehyde + NADP+ + H2O → Acetate + NADPH + 2 H+ in the cytosol. Aldehyde dehydrogenase  acetylaldehyde  NADP   mitochondrial (EC 1.2.1.-, 1.2.1.4, 1.2.1.5), encoded by g20227_t1.

extended VTC2 cycle
- GDP-α-D-glucose → GDP-mannose in the cytosol. GDP-α-D-glucose 2-epimerase, no gene assigned.

PRPP biosynthesis
- β-D-ribose 5-phosphate + ATP → 5-Phospho-alpha-D-ribose 1-diphosphate + AMP + H+ in the cytosol. PRPPSYN-RXN-CPD-16551/ATP//PRPP/AMP/PROTON.31. (EC 2.7.6.1), no gene assigned.

PWY-7199, PWY-7199, PWY-7200
- Deoxycytidine + dUTP → dCMP + dUDP + H+ in the cytosol. DEOXYCYTIDINE-KINASE-RXN-DEOXYCYTIDINE/DUTP//DCMP/DUDP/PROTON.37. (EC 2.7.1.74), no gene assigned.

Glycine and Serine Metabolism
- (R)-Glycerate + ATP → H+ + 2-Phospho-D-glycerate + ADP in the cytosol. Glycerate kinase (EC 2.7.1.165), encoded by g6332_t1.
- NADP+ + L Serine → 2-aminomalonate semialdehyde + NADPH + H+ in the cytosol. L-serine dehydrogenase (EC 1.1.1.276), encoded by g10538_t1 or g1270_t1.

epoxysqualene biosynthesis
- 2 trans,trans-Farnesyl diphosphate + NADH + H+ → Squalene + NAD+ + 2 Diphosphate in the cytosol. RXN-13162-FARNESYL-PP/NADH/PROTON//SQUALENE/NAD/PPI.42. (EC 2.5.1.21), no gene assigned.

pseudouridine degradation
- Pseudouridine 5'-phosphate + H2O → β-D-ribose 5-phosphate + Uracil in the cytosol. RXN0-5398-CPD-16551/URACIL//PSEUDOURIDINE-5-P/WATER.42. (EC 4.2.1.70), no gene assigned.

glycogen biosynthesis III (from alpha-maltose 1-phosphate)
- alpha D glucose 6 phosphate + ADPglucose ⇌ H+ + Trehalose 6 phosphate + ADP in the cytosol. RXN-761 (EC 2.4.1.-), no gene assigned.

sucrose degradation IV (sucrose phosphorylase)
- sucrose + Phosphate ⇌ D Fructose + D-Glucose 1-phosphate in the cytosol. disaccharide glucosyltransferase (EC 2.4.1.7), no gene assigned.

L-phenylalanine degradation I (aerobic)
- Tetrahydrobiopterin + NAD+ ⇌ 7,8-Dihydrobiopterin + H+ + NADH in the cytosol. RXN-7909 (EC 1.5.1.-), no gene assigned.

Transport chloroplast, manual
- 2-Oxoglutarate [cytosol] ⇌ 2-Oxoglutarate [chloroplast]. akgt_h, no gene assigned.

PWY-5136, PWY-561
- Crotonoyl-CoA + H2O → POLYMER-INST-L-3-HYDROXYACYL-COA-C0-H0 in the cytosol. ENOYL-COA-HYDRAT-RXN-POLYMER-INST-L-3-HYDROXYACYL-COA-C0-H0//CROTONYL-COA/WATER.59. (EC 4.2.1.17), no gene assigned.

fatty acid beta-oxidation II (peroxisome)
- POLYMER-INST-L-3-HYDROXYACYL-COA-C0-H0 + NAD+ → POLYMER-INST-3-KETOACYL-COA-C0-H0 + NADH + H+ in the cytosol. OHACYL-COA-DEHYDROG-RXN-POLYMER-INST-L-3-HYDROXYACYL-COA-C0-H0/NAD//POLYMER-INST-3-KETOACYL-COA-C0-H0/NADH/PROTON.90. (EC 1.1.1.35), no gene assigned.

incomplete reductive TCA cycle
- 2-Oxoglutarate + 2 Ferredoxin (oxidized) [2Fe-2S] + CoA ⇌ Succinyl-CoA + CO2 + 2 Ferredoxin (reduced) [2Fe-2S] + H+ in the cytosol. MNXR84838, no gene assigned.

Glycolysis / Gluconeogenesis, Pyruvate Metabolism
- H2O + CO2 + Phosphoenolpyruvate → Oxaloacetate + Phosphate in the cytosol. Phosphoenolpyruvate carboxylase, encoded by g3186_t1.

L-tryptophan degradation VIII (to tryptophol)
- H+ + Indolepyruvate → CO2 + Indole 3 acetaldehyde in the cytosol. Indole 3 pyruvate decarboxylase (EC 4.1.1.43, 4.1.1.74), no gene assigned.

indole-3-acetate biosynthesis VI (bacteria)
- H+ + Indolepyruvate → CO2 + Indole 3 acetaldehyde in the cytosol. Indole 3 pyruvate decarboxylase (EC 4.1.1.43, 4.1.1.74), no gene assigned.

androstenedione degradation
- Propanal + CoA + NAD+ ⇌ Propanoyl-CoA + NADH + H+ in the cytosol. Methylmalonate-semialdehyde dehydrogenase (propanol) (EC 1.2.1.87), encoded by g4783_t1.

(S)-propane-1,2-diol degradation
- Propanal + CoA + NAD+ ⇌ Propanoyl-CoA + NADH + H+ in the cytosol. Methylmalonate-semialdehyde dehydrogenase (propanol) (EC 1.2.1.87), encoded by g4783_t1.

L-methionine degradation III
- L-Methionine + Phenylpyruvate ⇌ 4-Methylthio-2-oxobutanoic acid + L-Phenylalanine in the cytosol. 2-keto-4-methylthiobutyrate transamination, no gene assigned.

Central Metabolism
- Vinylacetyl-CoA → Crotonoyl-CoA in the cytosol. Vinylacetyl-CoA Delta-isomerase (EC 5.3.3.3), no gene assigned.

Glutamate metabolism, Porphyrin and chlorophyll metabolism
- L-Glutamate + ATP + tRNA(Glu) → AMP + Diphosphate + L-Glutamyl-tRNA(Glu) in the cytosol. glutamate tRNA ligase, no gene assigned.

Cysteine metabolism
- L-Cysteine + ATP + tRNA(Cys) → AMP + Diphosphate + L-Cysteinyl-tRNA(Cys) in the cytosol. cysteine tRNA ligase, no gene assigned.

Histidine metabolism
- L-Histidine + ATP + tRNA(His) → AMP + Diphosphate + L-Histidyl-tRNA(His) in the cytosol. histidine tRNA ligase, no gene assigned.

Methionine metabolism
- L-Methionine + ATP + tRNA(Met) → AMP + Diphosphate + L-Methionyl-tRNA in the cytosol. methionine tRNA ligase, no gene assigned.
- L-Cysteine + O-Phospho-L-homoserine → L-Cystathionine + Phosphate in the cytosol. cystathione synthase (EC 4.2.1.22), encoded by g9676_t1.

Lysine biosynthesis
- Meso-2,6-Diaminoheptanedioate + H+ → L-Lysine + CO2 in the cytosol. Diaminopimelate decarboxylase (EC 4.1.1.20), no gene assigned.
- L-Lysine + ATP + tRNA(Lys) → AMP + Diphosphate + L-Lysyl-tRNA in the cytosol. lysine tRNA ligase, no gene assigned.

nicotine degradation I (pyridine pathway)
- 2-Oxoglutaramate [cytosol] + H2O [cytosol] → 2-Oxoglutarate [chloroplast] + NH4+ [chloroplast]. r0086, encoded by g5673_t1.

S-methyl-5-thio-alpha-D-ribose 1-phosphate degradation I
- 2-Oxoglutaramate [cytosol] + H2O [cytosol] → 2-Oxoglutarate [chloroplast] + NH4+ [chloroplast]. r0086, encoded by g5673_t1.

ANAGLYCOLYSIS-PWY, ANAGLYCOLYSIS-PWY, PWY-7238, PWY-621, PWY-7238, PWY-7238
- Alpha-D-glucose + ATP → D-glucopyranose 6-phosphate + ADP + H+ in the cytosol. GLUCOKIN-RXN-ALPHA-GLUCOSE/ATP//D-glucopyranose-6-phosphate/ADP/PROTON.58. (EC 2.7.1.1, 2.7.1.2), no gene assigned.

Valine leucine and isoleucine degradation, Valine leucine and isoleucine biosynthesis
- L-Isoleucine [cytosol] + 2-Oxoglutarate [chloroplast] ⇌ L-Glutamate [chloroplast] + (S)-3-Methyl-2-oxopentanoic acid [cytosol]. Branched_chain amino acid aminotransferase, no gene assigned.

Biomass and maintenance functions
- ATP + H2O → ADP + H+ + Phosphate in the cytosol. ATP maintenance requirement (EC 3.6.1.15, 3.6.1.3, 3.6.1.5), no gene assigned.

Inorganic Ion Transport and Metabolism
- ATP [cytosol] + Phosphate [extracellular space] + H2O [cytosol] → ADP [cytosol] + 2 Phosphate [cytosol] + H+ [cytosol]. Phosphate transport via ABC system (uptake, periplasm) (EC 3.6.3.27), encoded by g7050_t1 or g8124_t1.

ILEUSYN-PWY, ILEUSYN-PWY, BRANCHED-CHAIN-AA-SYN-PWY, ILEUSYN-PWY, PWY-3001, BRANCHED-CHAIN-AA-SYN-PWY
- H+ + (S)-2-Aceto-2-hydroxybutanoate + NADPH → (R)-2,3-Dihydroxy-3-methylpentanoate + NADP+ in the cytosol. ketol-acid reductoisomerase (EC 1.1.1.86), no gene assigned.
- L-Threonine ⇌ H2O + (2Z)-2-aminobut-2-enoate + H+ in the cytosol. threonine deaminase, no gene assigned.

choline degradation IV
- NAD+ + H2O + Betaine aldehyde ⇌ NADH + 2 H+ + Betaine in the cytosol. Betaine-aldehyde dehydrogenase, mitochondrial (EC 1.2.1.8), no gene assigned.

glycine betaine biosynthesis III (plants)
- NAD+ + H2O + Betaine aldehyde ⇌ NADH + 2 H+ + Betaine in the cytosol. Betaine-aldehyde dehydrogenase, mitochondrial (EC 1.2.1.8), no gene assigned.

glycine betaine biosynthesis II (Gram-positive bacteria)
- NAD+ + H2O + Betaine aldehyde ⇌ NADH + 2 H+ + Betaine in the cytosol. Betaine-aldehyde dehydrogenase, mitochondrial (EC 1.2.1.8), no gene assigned.

DIBOA-glucoside biosynthesis
- Indoleglycerol phosphate ⇌ Indole + D-Glyceraldehyde 3-phosphate in the cytosol. indoleglycerol phosphate aldolase, no gene assigned.

L-tryptophan biosynthesis
- Indoleglycerol phosphate ⇌ Indole + D-Glyceraldehyde 3-phosphate in the cytosol. indoleglycerol phosphate aldolase, no gene assigned.

formaldehyde assimilation I (serine pathway)
- Formaldehyde + a tetrahydrofolate → a 5,10-methylene-tetrahydrofolate + H2O in the cytosol. formaldehyde thf binding, no gene assigned.

Alanine Aspartate and Glutamate Metabolism, Carbon Fixation
- L-Alanine [cytosol] + 2-Oxoglutarate [chloroplast] ⇌ L-Glutamate [chloroplast] + Pyruvate [cytosol]. Glutamate_pyruvate aminotransferase (EC 2.6.1.2), no gene assigned.

Alanine Aspartate and Glutamate Metabolism, Carbon Fixation, Pyruvate Metabolism
- L-Aspartate [cytosol] + 2-Oxoglutarate [chloroplast] ⇌ L-Glutamate [chloroplast] + Oxaloacetate [cytosol]. Aspartate aminotransferase, no gene assigned.